Cell cycle > organelle machineries > organelle fission > plastid division
Ostreococcus lucimarinus, MapMan bin assignment (Mercator4 X4, Ensembl Plants 39)

Identifier: 13.5.2.2
Parent bin: Cell cycle > organelle machineries > organelle fission
Child terms with annotated genes: Cell cycle > organelle machineries > organelle fission > plastid division > FtsZ prokaryotic-tubulin filaments (2); Cell cycle > organelle machineries > organelle fission > plastid division > MinD FtsZ assembly factor (1); Cell cycle > organelle machineries > organelle fission > plastid division > MinE FtsZ assembly factor (1); Cell cycle > organelle machineries > organelle fission > plastid division > ARC5 dynamin-like protein (1); Cell cycle > organelle machineries > organelle fission > plastid division > GC1/SulA regulator protein (1)

Cell cycle > organelle machineries > organelle fission > plastid division > FtsZ prokaryotic-tubulin filaments (2):
OSTLU_32569, OSTLU_3589

Cell cycle > organelle machineries > organelle fission > plastid division > MinD FtsZ assembly factor (1):
- OSTLU_29906 (predicted protein)

Cell cycle > organelle machineries > organelle fission > plastid division > MinE FtsZ assembly factor (1):
- OSTLU_28147 (predicted protein)

Cell cycle > organelle machineries > organelle fission > plastid division > ARC5 dynamin-like protein (1):
- OSTLU_31402 (hypothetical protein)

Cell cycle > organelle machineries > organelle fission > plastid division > GC1/SulA regulator protein (1):
- OSTLU_38921 (hypothetical protein)
